Pathway: Pyrimidine metabolism - Novosphingobium sp. PP1Y
KEGG pathway npp00240
Organism: Novosphingobium sp. PP1Y (Prokaryotes > Bacteria > Alphaproteobacteria > Novosphingobium)
The steps and any description are KEGG's general ones. This genome's genes are matched to them by orthology.
Class: Metabolism > Nucleotide metabolism

[Pyrimidine deoxyribonucleotide biosynthesis, UDP => dTTP (module M00938, complete in this genome)]
Step 1: UDP => dUDP. dUDP + Thioredoxin disulfide + H2O <=> Thioredoxin + UDP (R02018, EC 1.17.4.1). Catalysed by ribonucleoside-diphosphate reductase alpha chain: PP1Y_AT2312; ribonucleoside-diphosphate reductase beta chain: PP1Y_AT2356.
Step 2: dUDP <=> dUTP. ATP + dUDP <=> ADP + dUTP (R02331, EC 2.7.4.6). Catalysed by nucleoside-diphosphate kinase: PP1Y_AT20481.
Step 3: dUTP => dUMP. dUTP + H2O <=> dUMP + Diphosphate (R02100, EC 3.6.1.23). Catalysed by dUTP diphosphatase: PP1Y_AT33774.
Step 4: dUMP => dTMP. dUMP + 5,10-Methylenetetrahydrofolate <=> Dihydrofolate + dTMP (R02101, EC 2.1.1.45). Catalysed by thymidylate synthase: PP1Y_AT28856.
Step 5: dTMP => dTDP. ATP + dTMP <=> ADP + dTDP (R02094, EC 2.7.4.9). Catalysed by dTMP kinase: PP1Y_AT25984.
Step 6: dTDP <=> dTTP. ATP + dTDP <=> ADP + dTTP (R02093, EC 2.7.4.6). Catalysed by nucleoside-diphosphate kinase: PP1Y_AT20481.

[Pyrimidine ribonucleotide biosynthesis, UMP => UDP/UTP,CDP/CTP (module M00052, complete in this genome)]
Step 1: UMP <=> UDP. ATP + UMP <=> ADP + UDP (R00158, EC 2.7.4.22). Catalysed by uridylate kinase: PP1Y_AT14128.
Step 2: UDP <=> UTP. ATP + UDP <=> ADP + UTP (R00156, EC 2.7.4.6). Catalysed by nucleoside-diphosphate kinase: PP1Y_AT20481.
Step 3: UTP => CTP. ATP + UTP + Ammonia <=> ADP + Orthophosphate + CTP (R00571, EC 6.3.4.2). Catalysed by CTP synthase: PP1Y_AT27040. Alternatively: ATP + UTP + L-Glutamine + H2O <=> ADP + Orthophosphate + CTP + L-Glutamate (R00573, EC 6.3.4.2). Catalysed by CTP synthase: PP1Y_AT27040.
Step 4: CTP <=> CDP. ATP + CDP <=> ADP + CTP (R00570, EC 2.7.4.6). Catalysed by nucleoside-diphosphate kinase: PP1Y_AT20481.

[Deoxyribonucleotide biosynthesis, ADP/GDP/CDP/UDP => dATP/dGTP/dCTP/dUTP (module M00053, complete in this genome)]
Step 1: ADP => dADP. dADP + Thioredoxin disulfide + H2O <=> Thioredoxin + ADP (R02017, EC 1.17.4.1). Catalysed by ribonucleoside-diphosphate reductase alpha chain: PP1Y_AT2312; ribonucleoside-diphosphate reductase beta chain: PP1Y_AT2356.
Step 2: dADP => dATP. ATP + dADP <=> ADP + dATP (R01137, EC 2.7.4.6). Catalysed by nucleoside-diphosphate kinase: PP1Y_AT20481.
Step 3: New starting compound: GDP => dGDP. dGDP + Thioredoxin disulfide + H2O <=> GDP + Thioredoxin (R02019, EC 1.17.4.1). Catalysed by ribonucleoside-diphosphate reductase alpha chain: PP1Y_AT2312; ribonucleoside-diphosphate reductase beta chain: PP1Y_AT2356.
Step 4: dGDP => dGTP. ATP + dGDP <=> ADP + dGTP (R01857, EC 2.7.4.6). Catalysed by nucleoside-diphosphate kinase: PP1Y_AT20481.
Step 5: New starting compound: CDP => dCDP. dCDP + Thioredoxin disulfide + H2O <=> Thioredoxin + CDP (R02024, EC 1.17.4.1). Catalysed by ribonucleoside-diphosphate reductase alpha chain: PP1Y_AT2312; ribonucleoside-diphosphate reductase beta chain: PP1Y_AT2356.
Step 6: dCDP <=> dCTP. ATP + dCDP <=> ADP + dCTP (R02326, EC 2.7.4.6). Catalysed by nucleoside-diphosphate kinase: PP1Y_AT20481.
Step 7: New starting compound: UDP => dUDP. Reaction R02018 (PP1Y_AT2312, PP1Y_AT2356), as in step 1 of module M00938.
Step 8: dUDP <=> dUTP. Reaction R02331 (PP1Y_AT20481), as in step 2 of module M00938.

[De novo pyrimidine biosynthesis, glutamine (+ PRPP) => UMP (module M00051, partly present)]
Step 1: L-Glutamine => Carbamoyl phosphate. 2 ATP + L-Glutamine + HCO3- + H2O <=> 2 ADP + Orthophosphate + L-Glutamate + Carbamoyl phosphate (R00575, EC 6.3.5.5). Catalysed by carbamoyl-phosphate synthase large subunit: PP1Y_AT24915; carbamoyl-phosphate synthase small subunit: PP1Y_AT24898.
Step 2: Carbamoyl phosphate => N-Carbamoyl-L-aspartate. Carbamoyl phosphate + L-Aspartate <=> Orthophosphate + N-Carbamoyl-L-aspartate (R01397, EC 2.1.3.2). Catalysed by aspartate carbamoyltransferase catalytic subunit: PP1Y_AT18619, PP1Y_AT9487.
Step 3: N-Carbamoyl-L-aspartate <=> (S)-Dihydroorotate. (S)-Dihydroorotate + H2O <=> N-Carbamoyl-L-aspartate (R01993, EC 3.5.2.3). Catalysed by dihydroorotase: PP1Y_AT18608, PP1Y_AT4931.
Step 4: (S)-Dihydroorotate <=> Orotate. (S)-Dihydroorotate + Fumarate <=> Orotate + Succinate (R01867, EC 1.3.98.1). Catalysed by dihydroorotate dehydrogenase (fumarate): PP1Y_AT22953. Alternatively: (S)-Dihydroorotate + Quinone <=> Orotate + Hydroquinone (R01868, EC 1.3.5.2). Catalysed by dihydroorotate dehydrogenase: PP1Y_AT36872.
Step 5: Orotate + 5-Phospho-alpha-D-ribose 1-diphosphate <=> Orotidine 5'-phosphate. Orotidine 5'-phosphate + Diphosphate <=> Orotate + 5-Phospho-alpha-D-ribose 1-diphosphate (R01870, EC 2.4.2.10). Catalysed by orotate phosphoribosyltransferase: PP1Y_AT4735.
Step 6: Orotidine 5'-phosphate => UMP. Orotidine 5'-phosphate <=> UMP + CO2 (R00965, EC 4.1.1.23). Catalysed by orotidine-5'-phosphate decarboxylase: PP1Y_AT30203.

[Further reactions]
* 3-Ureidopropionate => beta-Alanine. 3-Ureidopropionate + H2O <=> beta-Alanine + CO2 + Ammonia (R00905, EC 3.5.1.6). Catalysed by beta-ureidopropionase / N-carbamoyl-L-amino-acid hydrolase: PP1Y_AT9449.
* (R)-3-Ureidoisobutyrate => (R)-3-Amino-2-methylpropanoate. (R)-3-Ureidoisobutyrate + H2O <=> (R)-3-Amino-2-methylpropanoate + CO2 + Ammonia (R04666, EC 3.5.1.6). Catalysed by beta-ureidopropionase / N-carbamoyl-L-amino-acid hydrolase: PP1Y_AT9449.
* Uracil => (Z)-3-Ureidoacrylate peracid. Uracil + Reduced FMN + Oxygen <=> (Z)-3-Ureidoacrylate peracid + FMN (R09936, EC 1.14.99.46). Catalysed by pyrimidine oxygenase: PP1Y_AT10762.
* (Z)-3-Ureidoacrylate peracid => (Z)-3-Peroxyaminoacrylate. (Z)-3-Ureidoacrylate peracid + H2O <=> (Z)-3-Peroxyaminoacrylate + Carbamate (R09947, EC 3.5.1.110). Catalysed by ureidoacrylate peracid hydrolase: PP1Y_AT10740.
* UMP => Uridine. UMP + H2O <=> Uridine + Orthophosphate (R00963, EC 3.1.3.5). Catalysed by 5'-nucleotidase: PP1Y_AT34930; 5'/3'-nucleotidase: PP1Y_AT18449, PP1Y_Mpl3617.
* dUMP => dUDP. ATP + dUMP <=> ADP + dUDP (R02098, EC 2.7.4.9). Catalysed by dTMP kinase: PP1Y_AT25984.
* dUMP => Deoxyuridine. dUMP + H2O <=> Deoxyuridine + Orthophosphate (R02102, EC 3.1.3.5). Catalysed by 5'-nucleotidase: PP1Y_AT34930; 5'/3'-nucleotidase: PP1Y_AT18449, PP1Y_Mpl3617.
* Deoxyuridine => dUMP. ATP + Deoxyuridine <=> ADP + dUMP (R02099, EC 2.7.1.21). Catalysed by thymidine kinase: PP1Y_AT11269.
* Deoxyuridine <=> Uracil. Deoxyuridine + Orthophosphate <=> Uracil + 2-Deoxy-D-ribose 1-phosphate (R02484, EC 2.4.2.4). Catalysed by thymidine phosphorylase: PP1Y_AT24020, PP1Y_Mpl6073.
* dTMP => Thymidine. dTMP + H2O <=> Thymidine + Orthophosphate (R01569, EC 3.1.3.5). Catalysed by 5'-nucleotidase: PP1Y_AT34930; 5'/3'-nucleotidase: PP1Y_AT18449, PP1Y_Mpl3617.
* Thymidine => dTMP. ATP + Thymidine <=> ADP + dTMP (R01567, EC 2.7.1.21). Catalysed by thymidine kinase: PP1Y_AT11269.
* Thymidine <=> Thymine + 2-Deoxy-D-ribose 1-phosphate. Thymidine + Orthophosphate <=> Thymine + 2-Deoxy-D-ribose 1-phosphate (R01570, EC 2.4.2.4). Catalysed by thymidine phosphorylase: PP1Y_AT24020, PP1Y_Mpl6073.
* dTTP => dTMP. dTTP + H2O <=> dTMP + Diphosphate (R11323, EC 3.6.1.9, 3.6.1.-). Catalysed by nucleoside triphosphate diphosphatase: PP1Y_AT26046; nucleoside triphosphate pyrophosphatase: PP1Y_AT28560, PP1Y_AT37293.
* Ureidoacrylate => Aminoacrylate + Carbamate. Ureidoacrylate + H2O <=> Aminoacrylate + Carbamate (R09980, EC 3.5.1.110). Catalysed by ureidoacrylate peracid hydrolase: PP1Y_AT10740.
* UTP => UMP. UTP + H2O <=> UMP + Diphosphate (R00662, EC 3.6.1.9, 3.6.1.-). Catalysed by nucleoside triphosphate diphosphatase: PP1Y_AT26046; nucleoside triphosphate pyrophosphatase: PP1Y_AT28560, PP1Y_AT37293.
* CTP => CMP. CTP + H2O <=> CMP + Diphosphate (R00515, EC 3.6.1.9, 3.6.1.-). Catalysed by nucleoside triphosphate diphosphatase: PP1Y_AT26046; nucleoside triphosphate pyrophosphatase: PP1Y_AT28560, PP1Y_AT37293.
* Cytosine => Uracil. Cytosine + H2O <=> Uracil + Ammonia (R00974, EC 3.5.4.1). Catalysed by cytosine/creatinine deaminase: PP1Y_Mpl11358.
* CMP => Cytidine. CMP + H2O <=> Cytidine + Orthophosphate (R00511, EC 3.1.3.5). Catalysed by 5'-nucleotidase: PP1Y_AT34930; 5'/3'-nucleotidase: PP1Y_AT18449, PP1Y_Mpl3617.
* CMP <=> CDP. ATP + CMP <=> ADP + CDP (R00512, EC 2.7.4.25). Catalysed by CMP/dCMP kinase: PP1Y_AT13971, PP1Y_Mpl9878.
* dCMP => Deoxycytidine. dCMP + H2O <=> Deoxycytidine + Orthophosphate (R01664, EC 3.1.3.5). Catalysed by 5'-nucleotidase: PP1Y_AT34930; 5'/3'-nucleotidase: PP1Y_AT18449, PP1Y_Mpl3617.
* dCMP <=> dCDP. ATP + dCMP <=> ADP + dCDP (R01665, EC 2.7.4.25). Catalysed by CMP/dCMP kinase: PP1Y_AT13971, PP1Y_Mpl9878.
* 2'-Deoxy-5-hydroxymethylcytidine-5'-diphosphate => 2'-Deoxy-5-hydroxymethylcytidine-5'-triphosphate. 2'-Deoxy-5-hydroxymethylcytidine-5'-diphosphate + ATP <=> 2'-Deoxy-5-hydroxymethylcytidine-5'-triphosphate + ADP (R00139, EC 2.7.4.6). Catalysed by nucleoside-diphosphate kinase: PP1Y_AT20481.
* Deoxycytidine => Deoxyuridine. Deoxycytidine + H2O <=> Deoxyuridine + Ammonia (R02485, EC 3.5.4.5). Catalysed by cytidine deaminase: PP1Y_AT19395.
* dCTP => dUTP. dCTP + H2O <=> dUTP + Ammonia (R02325, EC 3.5.4.13). Catalysed by dCTP deaminase: PP1Y_AT4585.
* Cytidine => Uridine. Cytidine + H2O <=> Uridine + Ammonia (R01878, EC 3.5.4.5). Catalysed by cytidine deaminase: PP1Y_AT19395.
* 5-Methylcytosine => Thymine. 5-Methylcytosine + H2O <=> Thymine + Ammonia (R01411, EC 3.5.4.1). Catalysed by cytosine/creatinine deaminase: PP1Y_Mpl11358.
* 3'-UMP => Uridine. 3'-UMP + H2O <=> Uridine + Orthophosphate (R01877, EC 3.1.3.6). Catalysed by 5'/3'-nucleotidase: PP1Y_AT18449, PP1Y_Mpl3617.
* 3'-CMP => Cytidine. 3'-CMP + H2O <=> Cytidine + Orthophosphate (R02370, EC 3.1.3.6). Catalysed by 5'/3'-nucleotidase: PP1Y_AT18449, PP1Y_Mpl3617.

[Modules complete in this genome]
* Pyrimidine ribonucleotide biosynthesis, UMP => UDP/UTP,CDP/CTP (M00052)
* Deoxyribonucleotide biosynthesis, ADP/GDP/CDP/UDP => dATP/dGTP/dCTP/dUTP (M00053)
* Pyrimidine deoxyribonucleotide biosynthesis, UDP => dTTP (M00938)
